A KEGG organism pathway
Organism: Pseudomonas protegens Pf-5 (Prokaryotes > Bacteria > other Gammaproteobacteria > Pseudomonas)
Derived from the reference map by orthology, which does not show that the pathway is active here.

Reactions:
- 2-Fluorobenzoate => 2-Fluorocyclohexadiene-cis,cis-1,2-diol-1-carboxylate. 2-Fluorobenzoate + NADH + H+ + Oxygen <=> 2-Fluorocyclohexadiene-cis,cis-1,2-diol-1-carboxylate + NAD+ (R08100, EC 1.14.12.10). Catalysed by benzoate/toluate 1,2-dioxygenase subunit alpha: xylX (PFL_3858); benzoate/toluate 1,2-dioxygenase subunit beta: xylY (PFL_3857); benzoate/toluate 1,2-dioxygenase reductase component: xylZ (PFL_3856).
- 2-Fluorobenzoate => 6-Fluorocyclohexadiene-cis,cis-1,2-diol-1-carboxylate. 2-Fluorobenzoate + NADH + H+ + Oxygen <=> 6-Fluorocyclohexadiene-cis,cis-1,2-diol-1-carboxylate + NAD+ (R08101, EC 1.14.12.10). Catalysed by benzoate/toluate 1,2-dioxygenase subunit alpha: xylX; benzoate/toluate 1,2-dioxygenase subunit beta: xylY; benzoate/toluate 1,2-dioxygenase reductase component: xylZ.
- 3-Fluorocatechol => 2-Fluoro-cis,cis-muconate. 3-Fluorocatechol + Oxygen <=> 2-Fluoro-cis,cis-muconate (R08114, EC 1.13.11.1). Catalysed by catechol 1,2-dioxygenase: catA (PFL_3860).
- 4-Fluorocatechol => 3-Fluoro-cis,cis-muconate. 4-Fluorocatechol + Oxygen <=> 3-Fluoro-cis,cis-muconate (R08115, EC 1.13.11.1). Catalysed by catechol 1,2-dioxygenase: catA.
- 3-Fluoro-cis,cis-muconate <=> 4-Fluoromuconolactone (R08116, EC 5.5.1.1). Catalysed by muconate cycloisomerase: catB (PFL_3862).
- 3-Fluorobenzoate => 3-Fluorocyclohexadiene-cis,cis-1,2-diol-1-carboxylate. 3-Fluorobenzoate + NADH + Oxygen + H+ <=> 3-Fluorocyclohexadiene-cis,cis-1,2-diol-1-carboxylate + NAD+ (R08108, EC 1.14.12.10). Catalysed by benzoate/toluate 1,2-dioxygenase subunit alpha: xylX; benzoate/toluate 1,2-dioxygenase subunit beta: xylY; benzoate/toluate 1,2-dioxygenase reductase component: xylZ.
- 3-Fluorocyclohexadiene-cis,cis-1,2-diol-1-carboxylate => 3-Fluorocatechol. 3-Fluorocyclohexadiene-cis,cis-1,2-diol-1-carboxylate + NAD+ <=> 3-Fluorocatechol + NADH + CO2 + H+ (R08111, EC 1.3.1.25). Catalysed by dihydroxycyclohexadiene carboxylate dehydrogenase: xylL (PFL_3855).
- 3-Fluorobenzoate => 5-Fluorocyclohexadiene-cis,cis-1,2-diol-1-carboxylate. 3-Fluorobenzoate + NADH + H+ + Oxygen <=> 5-Fluorocyclohexadiene-cis,cis-1,2-diol-1-carboxylate + NAD+ (R08109, EC 1.14.12.10). Catalysed by benzoate/toluate 1,2-dioxygenase subunit alpha: xylX; benzoate/toluate 1,2-dioxygenase subunit beta: xylY; benzoate/toluate 1,2-dioxygenase reductase component: xylZ.
- 5-Fluorocyclohexadiene-cis,cis-1,2-diol-1-carboxylate => 4-Fluorocatechol. 5-Fluorocyclohexadiene-cis,cis-1,2-diol-1-carboxylate + NAD+ <=> 4-Fluorocatechol + NADH + CO2 + H+ (R08112, EC 1.3.1.25). Catalysed by dihydroxycyclohexadiene carboxylate dehydrogenase: xylL.
- 4-Fluorobenzoate => 4-Fluorocyclohexadiene-cis,cis-1,2-diol-1-carboxylate. 4-Fluorobenzoate + NADH + H+ + Oxygen <=> 4-Fluorocyclohexadiene-cis,cis-1,2-diol-1-carboxylate + NAD+ (R08110, EC 1.14.12.10). Catalysed by benzoate/toluate 1,2-dioxygenase subunit alpha: xylX; benzoate/toluate 1,2-dioxygenase subunit beta: xylY; benzoate/toluate 1,2-dioxygenase reductase component: xylZ.
- 4-Fluorocyclohexadiene-cis,cis-1,2-diol-1-carboxylate => 4-Fluorocatechol. 4-Fluorocyclohexadiene-cis,cis-1,2-diol-1-carboxylate + NAD+ <=> 4-Fluorocatechol + NADH + CO2 + H+ (R08113, EC 1.3.1.25). Catalysed by dihydroxycyclohexadiene carboxylate dehydrogenase: xylL.

The pathway described above: Fluorobenzoate degradation - Pseudomonas protegens Pf-5
KEGG pathway pfl00364
Class: Metabolism > Xenobiotics biodegradation and metabolism
